Peroxisomal fatty acid beta-oxidation in Aspergillus bombycis

Class: Lipid metabolism. Proteins placed by automatic annotation (unreviewed entries).

Member: acyl-CoA oxidase (EC 1.3.3.6). Genes: ABOM_011459 (A0A1F7ZJM9), ABOM_000961 (A0A1F8AFL0), ABOM_000546 (A0A1F8AHR6)
  a 2,3-saturated acyl-CoA + O2 = a (2E)-enoyl-CoA + H2O2 [RHEA:38959]
Other members. Genes: ABOM_008715 (A0A1F7ZVP7)
